Organism: Legionella longbeachae NSW150. Proteins placed by automatic annotation (unreviewed entries).

Member: aconitate hydratase (EC 4.2.1.3); 2-methylcitrate dehydratase (EC 4.2.1.79). Genes: prpD (LLO_1557, D3HSN6)
  citrate = D-threo-isocitrate [RHEA:10336]
  (2S,3S)-2-methylcitrate = 2-methyl-cis-aconitate + H2O [RHEA:17725]
Member: methylisocitrate lyase (EC 4.1.3.30). Genes: prpB (LLO_1555, D3HSN4)
  (2S,3R)-3-hydroxybutane-1,2,3-tricarboxylate = pyruvate + succinate [RHEA:16809]

Pathway: propanoate degradation (organic acid metabolism) in Legionella longbeachae NSW150.
